Organism: Ulvibacter litoralis. Proteins placed by automatic annotation (unreviewed entries).

Sub-pathway: L-valine from pyruvate
Step 1 of 4: acetolactate synthase (EC 2.2.1.6). Genes: SAMN05421855_101217 (A0A1G7C6U9), SAMN05421855_101216 (A0A1G7C8L0)
  2 pyruvate + H(+) = (2S)-2-acetolactate + CO2 [RHEA:25249]
Step 3 of 4: dihydroxy-acid dehydratase (EC 4.2.1.9). Genes: ilvD (SAMN05421855_101218, A0A1G7C749)
  (2R,3R)-2,3-dihydroxy-3-methylpentanoate = (S)-3-methyl-2-oxopentanoate + H2O [RHEA:27694]
  (2R)-2,3-dihydroxy-3-methylbutanoate = 3-methyl-2-oxobutanoate + H2O [RHEA:24809]
Step 4 of 4: branched-chain-amino-acid transaminase (EC 2.6.1.42). Genes: SAMN05421855_103287 (A0A1G7GR02)
  L-leucine + 2-oxoglutarate = 4-methyl-2-oxopentanoate + L-glutamate [RHEA:18321]
  L-valine + 2-oxoglutarate = 3-methyl-2-oxobutanoate + L-glutamate [RHEA:24813]
  L-isoleucine + 2-oxoglutarate = (S)-3-methyl-2-oxopentanoate + L-glutamate [RHEA:24801]

Not placed at a step:
Other members. Genes: SAMN05421855_101215 (A0A1G7C6Y3)

Pathway: L-valine biosynthesis (amino-acid biosynthesis) in Ulvibacter litoralis.
